Organism: Vaccinium macrocarpon
Source: MapMan bin assignment (PLAZA 5.0)

Genes assigned to this bin (3):
- vmacro19515
- vmacro10820
- vmacro10819

MapMan bin: Cell wall organisation > lignin > monolignol biosynthesis > caffeoyl-CoA 3-O-methyltransferase (CCoA-OMT)
Identifier: 21.6.1.4
Parent bin: Cell wall organisation > lignin > monolignol biosynthesis
